# Vitamin B6 metabolism - Apis florea (little honeybee)
KEGG pathway aflr00750
Organism: Apis florea (little honeybee) (Eukaryotes > Animals > Insects > Hymenoptera)
Derived from the reference map by orthology, which does not show that the pathway is active here.
Class: Metabolism > Metabolism of cofactors and vitamins

Reactions
  2-Oxo-3-hydroxy-4-phosphobutanoate <=> O-Phospho-4-hydroxy-L-threonine. O-Phospho-4-hydroxy-L-threonine + 2-Oxoglutarate <=> 2-Oxo-3-hydroxy-4-phosphobutanoate + L-Glutamate (R05085, EC 2.6.1.52). Catalysed by phosphoserine aminotransferase: 100866269.
  Pyridoxine phosphate => Pyridoxal phosphate. Pyridoxine phosphate + Oxygen <=> Hydrogen peroxide + Pyridoxal phosphate (R00278, EC 1.4.3.5). Catalysed by pyridoxamine 5'-phosphate oxidase: 100865551, 100871153.
  Pyridoxal => Pyridoxal phosphate. ATP + Pyridoxal <=> ADP + Pyridoxal phosphate (R00174, EC 2.7.1.35). Catalysed by pyridoxine kinase: Pdxk (100872602).
  Pyridoxal phosphate => Pyridoxal. Pyridoxal phosphate + H2O <=> Pyridoxal + Orthophosphate (R00173, EC 3.1.3.74). Catalysed by pyridoxal phosphate phosphatase PHOSPHO2: 100864588.
  Pyridoxine <=> Pyridoxal. Pyridoxine + Oxygen <=> Pyridoxal + Hydrogen peroxide (R01711, EC 1.4.3.5). Catalysed by pyridoxamine 5'-phosphate oxidase: 100865551, 100871153.
  Pyridoxine => Pyridoxine phosphate. ATP + Pyridoxine <=> ADP + Pyridoxine phosphate (R01909, EC 2.7.1.35). Catalysed by pyridoxine kinase: Pdxk.
  Pyridoxine phosphate => Pyridoxine. Pyridoxine + Orthophosphate <=> Pyridoxine phosphate + H2O (R01911, EC 3.1.3.74). Catalysed by pyridoxal phosphate phosphatase PHOSPHO2: 100864588.
  Pyridoxamine phosphate => Pyridoxal phosphate. Pyridoxamine phosphate + H2O + Oxygen <=> Pyridoxal phosphate + Ammonia + Hydrogen peroxide (R00277, EC 1.4.3.5). Catalysed by pyridoxamine 5'-phosphate oxidase: 100865551, 100871153.
  Pyridoxamine <=> Pyridoxal. Pyridoxamine + H2O + Oxygen <=> Pyridoxal + Ammonia + Hydrogen peroxide (R01710, EC 1.4.3.5). Catalysed by pyridoxamine 5'-phosphate oxidase: 100865551, 100871153.
  Pyridoxamine => Pyridoxamine phosphate. ATP + Pyridoxamine <=> ADP + Pyridoxamine phosphate (R02493, EC 2.7.1.35). Catalysed by pyridoxine kinase: Pdxk.
  Pyridoxamine phosphate => Pyridoxamine. Pyridoxamine + Orthophosphate <=> Pyridoxamine phosphate + H2O (R02494, EC 3.1.3.74). Catalysed by pyridoxal phosphate phosphatase PHOSPHO2: 100864588.
